Tricarboxylic acid cycle in Listeria booriae

Class: Carbohydrate metabolism. Proteins placed by automatic annotation (unreviewed entries).

Sub-pathway: (S)-malate from fumarate
Step 1 of 1: fumarate hydratase (EC 4.2.1.2). Genes: fumC (EP57_00570, A0A099WKU3)
  (S)-malate = fumarate + H2O [RHEA:12460]

Sub-pathway: isocitrate from oxaloacetate
Step 1 of 2: citrate synthase (unknown stereospecificity) (EC 2.3.3.16); citrate (Si)-synthase (EC 2.3.3.1). Genes: EP57_14840 (A0A099W0D8)
  oxaloacetate + acetyl-CoA + H2O = citrate + CoA + H(+) [RHEA:16845]
Step 2 of 2: aconitate hydratase (EC 4.2.1.3). Genes: EP57_07320 (A0A099W7D6)
  citrate = D-threo-isocitrate [RHEA:10336]
